Organism: Dichanthelium oligosanthes
Source: PlantRegMap
Method: promoter motif matches that lie in conserved elements or pass the FunTFBS conservation filter

Targets with a functional binding site (FunTFBS) (14):
Do022142.1, Do020949.1, Do009576.1, Do015281.1, Do015282.1, Do001717.1, Do015371.1, Do003909.1, Do017141.1, Do008005.1, Do015054.1, Do025164.1, Do013006.1, Do027435.1

Targets with a motif in a conserved element (38):
Do000423.1 Do000461.1 Do000936.1 Do001094.1 Do001788.1 Do001933.1 Do002071.1 Do002111.1 Do002599.1 Do002921.1 Do005992.1 Do008426.1 Do008720.1 Do009645.1 Do011609.1 Do012022.1 Do013147.1 Do014014.1 Do014549.1 Do015145.1 Do016283.1 Do016351.1 Do016605.1 Do017155.1 Do017342.1
Do017897.1 Do018704.1 Do019347.1 Do019609.1 Do021147.1 Do021444.1 Do021846.1 Do023296.1 Do023789.1 Do024028.1 Do025509.1 Do026268.1 Do026963.1

Regulon: Do008164.1 targets
